Fatty acid biosynthesis in Streptomyces mangrovisoli

Class: Lipid metabolism. Proteins placed by automatic annotation (unreviewed entries).

Member: beta-ketoacyl-[acyl-carrier-protein] synthase III (EC 2.3.1.180). Genes: fabH (WN71_019435, A0A1J4NVW0), fabH (WN71_010795, A0A1J4NZQ0)
  malonyl-[ACP] + acetyl-CoA + H(+) = 3-oxobutanoyl-[ACP] + CO2 + CoA [RHEA:12080]
Member: 3-oxoacyl-[acyl-carrier-protein] reductase (EC 1.1.1.100). Genes: WN71_021365 (A0A1J4NTZ1), WN71_020040 (A0A1J4NY70)
  a (3R)-hydroxyacyl-[ACP] + NADP(+) = a 3-oxoacyl-[ACP] + NADPH + H(+) [RHEA:17397]
Member: beta-ketoacyl-[acyl-carrier-protein] synthase I (EC 2.3.1.41); beta-ketoacyl-[acyl-carrier-protein] synthase II (EC 2.3.1.179). Genes: WN71_019445 (A0A1J4NXK6)
  a fatty acyl-[ACP] + malonyl-[ACP] + H(+) = a 3-oxoacyl-[ACP] + holo-[ACP] + CO2 [RHEA:22836]
  (9Z)-hexadecenoyl-[ACP] + malonyl-[ACP] + H(+) = 3-oxo-(11Z)-octadecenoyl-[ACP] + holo-[ACP] + CO2 [RHEA:55040]
Other members. Genes: acpP (WN71_019440, A0A1J4NV48)
